EMBL GEMs Thermus caliditerrae YIM 77777: Exchange and demand reactions
Organism: Thermus caliditerrae YIM 77777
96 reactions.

Boundary reactions, extracellular space, both ways: D-Glucose; H2O; Meso-2,6-Diaminoheptanedioate; H+; 3'-AMP; 3'-cmp; 3'-GMP; L-alanine-D-glutamate-meso-2,6-diaminoheptanedioate; 3'-UMP; L-Alanine; Chloride; L-alanine-D-glutamate-meso-2,6-diaminoheptanedioate-D-alanine; 5-Methylthio-D-ribose; Dextrin; Acetaldehyde; Phosphate; Ammonium; D-Alanyl-D-alanine; L-Asparagine; L-Cysteine; D-Alanine; Glycine; Cys-Gly; Maltose; Maltotriose; N-Acetyl-D-glucosamine(anhydrous)N-Acetylmuramic acid; Fe3+; L-Lysine; Potassium; Benzoate; Calcium; Catechol; Citrate; Magnesium; Mn2+; Co2+; Zinc; CO2; Cu2+; O2; L-Glutamate; Decanoate (n-C10:0); Deoxyribose; D-Serine; Ethanolamine; Fe2+; Enterochelin; Fe-enterobactin; Formamide; Sn-Glycero-3-phosphoethanolamine; D-Glucose 6-phosphate; D-Galactose; Galactitol; Reduced glutathione; D-Gluconate; D-Glucuronate; Glycerol 3-phosphate; Glycerol; Hydrogen sulfide; Protoheme; 4-Hydroxyphenylacetate; Hexanoate (n-C6:0); Indole 3 acetaldehyde; L-Isoleucine; Lactose; L-Lactate; Maltotetraose; Melibiose; Molybdate; Methanesulfonate; Nitrite; Nitrate; Octanoate (n-C8:0); Phenylacetic acid; Propionate (n-C3:0); O-Phospho-L-serine; Putrescine; Pyruvate; L-Tryptophan; L-Valine; Raffinose; Spermidine; D-Sorbitol; Sulfite; Sulfur; Thymine; Thiosulfate; Trithionate; Uracil.

Boundary reactions, cytosol, leaves the system: P-Cresol; 4-Hydroxy-benzyl alcohol; 5'-deoxyribose; Bis-molybdopterin guanine dinucleotide; Lipoate (protein bound); (2R,4S)-2-methyl-2,3,3,4-tetrahydroxytetrahydrofuran; Siroheme.